# RNA biosynthesis > transcriptional regulation > C2C2 transcription factor superfamily > transcription factor (BBX-CO)

Organism: Oryza sativa Kitaake
Source: MapMan bin assignment (PLAZA 5.0)

Genes assigned to this bin (14):
OsKitaake02g038500, OsKitaake02g243100, OsKitaake02g315600, OsKitaake02g321800, OsKitaake03g177500, OsKitaake03g311400, OsKitaake04g184400, OsKitaake06g107200, OsKitaake06g112900, OsKitaake06g124900, OsKitaake06g269200, OsKitaake07g265600, OsKitaake08g231500, OsKitaake09g159700

Identifier: 15.5.1.2
Parent bin: RNA biosynthesis > transcriptional regulation > C2C2 transcription factor superfamily
